One subsystem of phaeogem Laminaria digitata MALE, a genome-scale metabolic model of Laminaria digitata: 3 reactions and 13 genes.

1. ATP:acetate phosphotransferase
   ATP + acetate ⇌ ADP + acetyl phosphate  (cytosol)
   Genes: (L_digitata_M_contig32495_1_1) or (L_digitata_M_contig112068_1_1)

2. Acetyl-CoA:orthophosphate acetyltransferase
   phosphate + acetyl-CoA ⇌ acetyl phosphate + CoA  (cytosol)
   Genes: (L_digitata_M_contig11063_1_1) or (L_digitata_M_contig2450_3_2) or (L_digitata_M_contig147594_1_1) or (L_digitata_M_contig140928_1_1)

3. pyruvate dehydrogenase (NAD+)
   pyruvate + NAD+ + CoA → acetyl-CoA + CO2 + NADH  (cytosol)
   Genes: (L_digitata_M_contig40817_1_1) or (L_digitata_M_contig30731_1_1) or (L_digitata_M_contig4283_2_1 and L_digitata_M_contig147016_2_1 and L_digitata_M_contig93095_1_1 and L_digitata_M_contig59366_1_1) or (L_digitata_M_contig147016_2_1 and L_digitata_M_contig93095_1_1 and L_digitata_M_contig59366_1_1) or (L_digitata_M_contig114246_1_1)

Genes: L_digitata_M_contig32495_1_1, L_digitata_M_contig112068_1_1, L_digitata_M_contig11063_1_1, L_digitata_M_contig2450_3_2, L_digitata_M_contig147594_1_1, L_digitata_M_contig140928_1_1, L_digitata_M_contig40817_1_1, L_digitata_M_contig30731_1_1, L_digitata_M_contig4283_2_1, L_digitata_M_contig147016_2_1, L_digitata_M_contig93095_1_1, L_digitata_M_contig59366_1_1, L_digitata_M_contig114246_1_1

Subsystem: pyruvate fermentation to acetate II